Pathway: D-Amino acid metabolism - Arenibacter algicola
KEGG pathway aalg00470
Organism: Arenibacter algicola (Prokaryotes > Bacteria > Bacteroidota > Arenibacter)
Projected from a reference pathway through KEGG orthologs, so not all of it need apply to this organism.
Class: Metabolism > Metabolism of other amino acids

Hydroxyproline degradation, trans-4-hydroxy-L-proline => 2-oxoglutarate (module M00948, partly present)
Step 1: Hydroxyproline <=> cis-4-Hydroxy-D-proline (R03296, EC 5.1.1.8). Catalysed by 4-hydroxyproline epimerase: AREALGSMS7_04191.
Step 2: cis-4-Hydroxy-D-proline => 1-Pyrroline-4-hydroxy-2-carboxylate. Reaction R11428. No gene is listed for this step.
Step 3: 1-Pyrroline-4-hydroxy-2-carboxylate => 2,5-Dioxopentanoate. 1-Pyrroline-4-hydroxy-2-carboxylate + H2O <=> 2,5-Dioxopentanoate + Ammonia (R02280, EC 3.5.4.22). Catalysed by 1-pyrroline-4-hydroxy-2-carboxylate deaminase: AREALGSMS7_04189.
Step 4: 2,5-Dioxopentanoate => 2-Oxoglutarate. 2,5-Dioxopentanoate + NADP+ + H2O <=> 2-Oxoglutarate + NADPH + H+ (R00264, EC 1.2.1.26). Catalysed by 2,5-dioxopentanoate dehydrogenase: AREALGSMS7_04190.

Further reactions
* L-Alanine <=> D-Alanine (R00401, EC 5.1.1.1). Catalysed by alanine racemase: alr1 (AREALGSMS7_01212).
* D-Alanine => D-Alanyl-D-alanine. ATP + 2 D-Alanine <=> ADP + Orthophosphate + D-Alanyl-D-alanine (R01150, EC 6.3.2.4). Catalysed by D-alanine-D-alanine ligase: ddlB (AREALGSMS7_00051).
* D-Glutamate => UDP-N-acetylmuramoyl-L-alanyl-D-glutamate. ATP + UDP-N-acetylmuramoyl-L-alanine + D-Glutamate <=> ADP + Orthophosphate + UDP-N-acetylmuramoyl-L-alanyl-D-glutamate (R02783, EC 6.3.2.9). Catalysed by UDP-N-acetylmuramoylalanine--D-glutamate ligase: murD (AREALGSMS7_02503).
* N-Acetyl-D-glutamate <=> N-Acetyl-L-glutamate (R13097, EC 5.1.1.25). Catalysed by L-Ala-D/L-Glu epimerase / N-acetyl-D-glutamate racemase: AREALGSMS7_03601.
* L-Glutamate <=> D-Glutamate (R00260, EC 5.1.1.3). Catalysed by glutamate racemase: murI (AREALGSMS7_00388).
* D-Phenylalanine => Phenylpyruvate. D-Phenylalanine + H2O + Quinone <=> Phenylpyruvate + Ammonia + Hydroquinone (R01374, EC 1.4.5.1). Catalysed by D-amino-acid dehydrogenase: dadA (AREALGSMS7_04192).
* LL-2,6-Diaminoheptanedioate <=> meso-2,6-Diaminoheptanedioate (R02735, EC 5.1.1.7). Catalysed by diaminopimelate epimerase: dapF (AREALGSMS7_04680).
* meso-2,6-Diaminoheptanedioate => L-Lysine. meso-2,6-Diaminoheptanedioate <=> L-Lysine + CO2 (R00451, EC 4.1.1.20). Catalysed by diaminopimelate decarboxylase: lysA (AREALGSMS7_03331).
